Transport in Oceanobacillus limi IBRC M 10780
Subsystem of EMBL GEMs Oceanobacillus limi IBRC M 10780, a genome-scale metabolic model of Oceanobacillus limi IBRC M 10780. It holds 83 reactions and 93 genes.
The model file names no subsystems; reactions are grouped by the subsystem or pathway that their identifiers have in BiGG, VMH, KEGG or MetaCyc, so a group may be only a fragment of its pathway.

1. 2 Phosphoglycolate transport inout via proton symport (2PGLYCt6)
   H+ [extracellular space] + 2-Phosphoglycolate [extracellular space] <-> 2-Phosphoglycolate [cytosol] + H+ [cytosol]

2. 5 Methylthio D ribose transport inout via proton symport (5MTRt2)
   5-Methylthio-D-ribose [extracellular space] + H+ [extracellular space] <-> 5-Methylthio-D-ribose [cytosol] + H+ [cytosol]

3. L arabinitol transport via passive diffusion (ABTt_1)
   L Arabinitol [extracellular space] <-> L Arabinitol [cytosol]

4. N-Acetyl-D-glucosamine transport via PEP:Pyr PTS (ACGApts)
   Phosphoenolpyruvate [cytosol] + N-Acetyl-D-glucosamine [extracellular space] -> N-Acetyl-D-glucosamine 6-phosphate [cytosol] + Pyruvate [cytosol]
   Genes: WP_090871111.1

5. Adenosine transport in via proton symport (ADNt2)
   Adenosine [extracellular space] + H+ [extracellular space] -> Adenosine [cytosol] + H+ [cytosol]
   Genes: WP_090866247.1

6. Agmatine/putrescine antiporter (periplasm) (AGMPTRCtpp)
   Putrescine [cytosol] + Agmatine [periplasm] <-> Agmatine [cytosol] + Putrescine [periplasm]
   Genes: WP_090866064.1

7. L-arabinose transport via ABC system (ARBabc), EC 3.6.3.17
   ATP [cytosol] + H2O [cytosol] + L-Arabinose [extracellular space] -> ADP [cytosol] + L-Arabinose [cytosol] + H+ [cytosol] + Phosphate [cytosol]
   Genes: WP_090868264.1 and WP_090869351.1 and WP_090869353.1

8. Arbutin transport via PEPPyr PTS (ARBTpts)
   Phosphoenolpyruvate [cytosol] + Arbutin [extracellular space] -> Arbutin 6-phosphate [cytosol] + Pyruvate [cytosol]
   Genes: WP_090868540.1 and WP_090869793.1 and WP_090870626.1

9. L aspartate reversible transport via proton symport (ASPt2r)
   L-Aspartate [extracellular space] + H+ [extracellular space] <-> L-Aspartate [cytosol] + H+ [cytosol]
   Genes: WP_090871406.1

10. Beta Alanine transport in via proton symport (BALAt2r)
   Beta-Alanine [extracellular space] + H+ [extracellular space] -> Beta-Alanine [cytosol] + H+ [cytosol]
   Genes: WP_090866064.1

11. R R  butanediol transport (BTDt_RR)
   R R 2 3 Butanediol [cytosol] <-> R R 2 3 Butanediol [extracellular space]

12. Butanesulfonate transport via ABC system (BUTSabc)
   ATP [cytosol] + H2O [cytosol] + Butanesulfonate [extracellular space] -> ADP [cytosol] + H+ [cytosol] + Phosphate [cytosol] + Butanesulfonate [cytosol]

13. Calcium efflux  via ABC system (CA2abc1), EC 3.6.3, 3.6.3.8
   ATP [cytosol] + Calcium [cytosol] + H2O [cytosol] -> ADP [cytosol] + H+ [cytosol] + Phosphate [cytosol] + Calcium [extracellular space]
   Genes: WP_090872896.1

14. Cadmium transport out via ABC system (CD2abc1), EC 3.6.3.46
   ATP [cytosol] + Cadmium [cytosol] + H2O [cytosol] -> ADP [cytosol] + H+ [cytosol] + Phosphate [cytosol] + Cadmium [extracellular space]
   Genes: WP_090870260.1

15. Cadminum transport out via antiport (CD2t4)
   Cadmium [cytosol] + H+ [extracellular space] + Potassium [extracellular space] -> H+ [cytosol] + Potassium [cytosol] + Cadmium [extracellular space]
   Genes: WP_090871657.1

16. Choline transport via ABC system (CHLabc)
   ATP [cytosol] + H2O [cytosol] + Choline [extracellular space] -> ADP [cytosol] + Choline [cytosol] + H+ [cytosol] + Phosphate [cytosol]
   Genes: WP_090870632.1 and WP_090870771.1

17. Choline sulfate transport in via ABC system (CHOLSabc_1)
   ATP [cytosol] + H2O [cytosol] + Choline sulfate [extracellular space] -> ADP [cytosol] + H+ [cytosol] + Phosphate [cytosol] + Choline sulfate [cytosol]

18. Cobalt transport via ABC system (COabc)
   ATP [cytosol] + H2O [cytosol] + Co2+ [extracellular space] -> ADP [cytosol] + Co2+ [cytosol] + H+ [cytosol] + Phosphate [cytosol]
   Genes: WP_090872405.1 and WP_090872406.1 and WP_090872408.1

19. L-carnitine transport via ABC system (CRNabc)
   ATP [cytosol] + H2O [cytosol] + L-Carnitine [extracellular space] -> ADP [cytosol] + L-Carnitine [cytosol] + H+ [cytosol] + Phosphate [cytosol]
   Genes: WP_090870632.1 and WP_090870771.1

20. Copper export via ATPase (Cut1), EC 3.6.3.4
   ATP [cytosol] + Cu2+ [cytosol] + H2O [cytosol] -> ADP [cytosol] + H+ [cytosol] + Phosphate [cytosol] + Cu2+ [extracellular space]
   Genes: WP_090868166.1

21. Cytidine transport in via proton symport (CYTDt2)
   Cytidine [extracellular space] + H+ [extracellular space] -> Cytidine [cytosol] + H+ [cytosol]
   Genes: WP_090866247.1

22. D-alanine transport via proton symport (DALAt2r)
   D-Alanine [extracellular space] + H+ [extracellular space] <-> D-Alanine [cytosol] + H+ [cytosol]
   Genes: WP_090870038.1 or WP_090870943.1

23. Dextrin transport in via proton symport (DEXTRINt2)
   H+ [extracellular space] + Dextrin [extracellular space] -> H+ [cytosol] + Dextrin [cytosol]

24. Dipeptide transport via ABC system  cgly (DIPEPabc15)
   ATP [cytosol] + H2O [cytosol] + Cys-Gly [extracellular space] -> ADP [cytosol] + Cys-Gly [cytosol] + H+ [cytosol] + Phosphate [cytosol]
   Genes: WP_090871784.1 and WP_090871786.1 and WP_090871788.1 and WP_090871790.1

25. D-serine transport via proton symport (DSERt2)
   H+ [extracellular space] + D-Serine [extracellular space] <-> H+ [cytosol] + D-Serine [cytosol]
   Genes: WP_090870038.1

26. Iron (II) transport via ABC system (FE2abc)
   ATP [cytosol] + H2O [cytosol] + Fe2+ [extracellular space] -> ADP [cytosol] + Fe2+ [cytosol] + H+ [cytosol] + Phosphate [cytosol]
   Genes: WP_090869317.1 or WP_090873034.1

27. D-fructose transport via PEP:Pyr PTS (FRUpts)
   Phosphoenolpyruvate [cytosol] + D-Fructose [extracellular space] -> D-Fructose 1-phosphate [cytosol] + Pyruvate [cytosol]
   Genes: WP_090871088.1 or (WP_090868540.1 and WP_090869793.1 and WP_090871088.1)

28. Fumarate reversible transport via symport (FUMt2r)
   Fumarate [extracellular space] + H+ [extracellular space] <-> Fumarate [cytosol] + H+ [cytosol]
   Genes: WP_090871406.1

29. D-glucosamine transport via PEP:Pyr PTS (GAMpts)
   Phosphoenolpyruvate [cytosol] + D-Glucosamine [extracellular space] -> D-Glucosamine 6-phosphate [cytosol] + Pyruvate [cytosol]
   Genes: WP_090868540.1 and WP_090869793.1 and WP_090871164.1

30. D-gluconate transport via proton symport, reversible (GLCNt2r)
   D-Gluconate [extracellular space] + H+ [extracellular space] <-> D-Gluconate [cytosol] + H+ [cytosol]
   Genes: WP_090870855.1

31. D-glucose transport via PEP:Pyr PTS (GLCpts)
   Phosphoenolpyruvate [cytosol] + D-Glucose [extracellular space] -> D-Glucose 6-phosphate [cytosol] + Pyruvate [cytosol]
   Genes: WP_090868540.1 and WP_090869793.1 and WP_090871005.1

32. L-glutamine transport via ABC system (GLNabc), EC 3.6.3.21
   ATP [cytosol] + H2O [cytosol] + L-Glutamine [extracellular space] -> ADP [cytosol] + L-Glutamine [cytosol] + H+ [cytosol] + Phosphate [cytosol]
   Genes: WP_090871223.1 and WP_090871225.1 and WP_090871227.1

33. L-glutamate transport via ABC system (GLUabc), EC 3.6.3.21
   ATP [cytosol] + H2O [cytosol] + L-Glutamate [extracellular space] -> ADP [cytosol] + L-Glutamate [cytosol] + H+ [cytosol] + Phosphate [cytosol]
   Genes: WP_090872081.1 and WP_090872135.1

34. L glutamate transport via proton symport  reversible (GLUt2r)
   L-Glutamate [extracellular space] + H+ [extracellular space] <-> L-Glutamate [cytosol] + H+ [cytosol]
   Genes: WP_090871406.1 or WP_090872467.1

35. Na+/glutamate symport (GLUt4)
   L-Glutamate [extracellular space] + Sodium [extracellular space] -> L-Glutamate [cytosol] + Sodium [cytosol]
   Genes: WP_090871406.1 or WP_090872467.1 or WP_090872554.1

36. Glycine betaine transport via ABC system (GLYBabc)
   ATP [cytosol] + H2O [cytosol] + Glycine betaine [extracellular space] -> ADP [cytosol] + Glycine betaine [cytosol] + H+ [cytosol] + Phosphate [cytosol]
   Genes: (WP_090870632.1 and WP_090870771.1) or (WP_090866261.1 and WP_090866369.1 and WP_090866371.1)

37. Glycine betaine transport via proton symport, reversible (GLYBt2r)
   Glycine betaine [extracellular space] + H+ [extracellular space] <-> Glycine betaine [cytosol] + H+ [cytosol]
   Genes: WP_090868983.1 or WP_090869923.1

38. Sn-Glycerol 3-phosphate transport via ABC system (GLYC3Pabc), EC 3.6.3.20
   ATP [cytosol] + H2O [cytosol] + Glycerol 3-phosphate [extracellular space] -> ADP [cytosol] + Glycerol 3-phosphate [cytosol] + H+ [cytosol] + Phosphate [cytosol]
   Genes: (WP_090867345.1 and WP_090867347.1 and WP_090867704.1) or (WP_090866330.1 and WP_090868245.1 and WP_090868247.1 and WP_090868562.1)

39. Hexadecanoate transport via proton symport (HDCAt2pp)
   H+ [periplasm] + Hexadecanoate (n-C16:0) [periplasm] -> H+ [cytosol] + Hexadecanoate (n-C16:0) [cytosol]
   Genes: WP_090871829.1

40. Hexanesulfonate transport via ABC system (HEXSabc)
   ATP [cytosol] + H2O [cytosol] + Hexanesulfonate [extracellular space] -> ADP [cytosol] + H+ [cytosol] + Phosphate [cytosol] + Hexanesulfonate [cytosol]

41. L histidine reversible transport via proton symport (HISt2r)
   H+ [extracellular space] + L-Histidine [extracellular space] <-> H+ [cytosol] + L-Histidine [cytosol]
   Genes: WP_090866064.1

42. Hydroquinone transport inout via proton symport (HQNt6)
   H+ [extracellular space] + Hydroquinone [extracellular space] <-> H+ [cytosol] + Hydroquinone [cytosol]

43. L isoleucine reversible transport via proton symport (ILEt2r)
   H+ [extracellular space] + L-Isoleucine [extracellular space] <-> H+ [cytosol] + L-Isoleucine [cytosol]
   Genes: WP_090872573.1

44. Potassium transport via uniport (facilitated diffusion) (Kt1)
   Potassium [extracellular space] -> Potassium [cytosol]
   Genes: WP_090869764.1

45. Lactose transport via PEP:Pyr PTS (LACpts)
   Phosphoenolpyruvate [cytosol] + Lactose [extracellular space] -> Pyruvate [cytosol] + Lactose-6-phosphate [cytosol]

46. L leucine reversible transport via proton symport (LEUt2r)
   H+ [extracellular space] + L-Leucine [extracellular space] <-> H+ [cytosol] + L-Leucine [cytosol]
   Genes: WP_090872573.1

47. L lysine transport out via proton antiport reversible (LYSt3r)
   L-Lysine [cytosol] + H+ [extracellular space] -> H+ [cytosol] + L-Lysine [extracellular space]
   Genes: WP_090868935.1

48. D malate transport in via proton symport (MAL_Dt2)
   H+ [extracellular space] + D-Malate [extracellular space] -> H+ [cytosol] + D-Malate [cytosol]

49. Malate HNa lactate antiporter (MALt10)
   L-Lactate [cytosol] + Sodium [cytosol] + 2 H+ [extracellular space] + L-Malate [extracellular space] -> 2 H+ [cytosol] + L-Malate [cytosol] + L-Lactate [extracellular space] + Sodium [extracellular space]
   Genes: WP_090869343.1

50. L malate reversible transport via proton symport (MALt2r)
   H+ [extracellular space] + L-Malate [extracellular space] <-> H+ [cytosol] + L-Malate [cytosol]
   Genes: WP_090871406.1

51. Maltose transport via ABC system (MALTabc), EC 3.6.3.19
   ATP [cytosol] + H2O [cytosol] + Maltose [extracellular space] -> ADP [cytosol] + H+ [cytosol] + Maltose [cytosol] + Phosphate [cytosol]
   Genes: (WP_090867963.1 and WP_090868884.1 and WP_090869013.1) or (WP_090866330.1 and WP_090868245.1 and WP_090868247.1 and WP_090868562.1)

52. MALTHPabc
   ATP [cytosol] + H2O [cytosol] + Maltoheptaose [extracellular space] -> ADP [cytosol] + H+ [cytosol] + Maltoheptaose [cytosol] + Phosphate [cytosol]

53. L-methionine transport via ABC system (METabc)
   ATP [cytosol] + H2O [cytosol] + L-Methionine [extracellular space] -> ADP [cytosol] + H+ [cytosol] + L-Methionine [cytosol] + Phosphate [cytosol]
   Genes: WP_090869877.1 and WP_090869878.1 and WP_090869880.1

54. L methionine S oxide transport via ABC system (METSabc)
   ATP [cytosol] + H2O [cytosol] + L Methionine S oxide [extracellular space] -> ADP [cytosol] + H+ [cytosol] + Phosphate [cytosol] + L Methionine S oxide [cytosol]
   Genes: WP_090869877.1 and WP_090869878.1 and WP_090869880.1

55. Magnesium transport in/out via permease (no H+) (MGt5)
   Magnesium [extracellular space] -> Magnesium [cytosol]
   Genes: WP_090871320.1 or WP_090871967.1

56. Manganese transport via ABC system (MNabc), EC 3.6.3.35
   ATP [cytosol] + H2O [cytosol] + Mn2+ [extracellular space] -> ADP [cytosol] + H+ [cytosol] + Mn2+ [cytosol] + Phosphate [cytosol]
   Genes: WP_090869108.1 or (WP_090869901.1 and WP_090869903.1)

57. Molybdate transport via ABC system (MOBDabc), EC 3.6.3.29
   ATP [cytosol] + H2O [cytosol] + Molybdate [extracellular space] -> ADP [cytosol] + H+ [cytosol] + Molybdate [cytosol] + Phosphate [cytosol]
   Genes: WP_090869292.1 and WP_090869294.1 and WP_090871990.1

58. Sodium proton antiporter (H:NA is 2) (NAt3_2)
   Sodium [cytosol] + 2 H+ [extracellular space] -> 2 H+ [cytosol] + Sodium [extracellular space]
   Genes: WP_090870023.1

59. Ammonia ireversible transport (periplasm) (NH4tpp_1)
   H+ [periplasm] + Ammonium [periplasm] -> H+ [cytosol] + Ammonium [cytosol]
   Genes: WP_090869001.1

60. Nickel transport via ABC system (NIabc), EC 3.6.3.24
   ATP [cytosol] + H2O [cytosol] + Nickel [extracellular space] -> ADP [cytosol] + H+ [cytosol] + Nickel [cytosol] + Phosphate [cytosol]

61. L phenylalanine reversible transport via proton symport (PHEt2r)
   H+ [extracellular space] + L-Phenylalanine [extracellular space] <-> H+ [cytosol] + L-Phenylalanine [cytosol]
   Genes: WP_090866064.1

62. Phosphate transport via ABC system (PIabc), EC 3.6.3.27
   ATP [cytosol] + H2O [cytosol] + Phosphate [extracellular space] -> ADP [cytosol] + H+ [cytosol] + 2 Phosphate [cytosol]
   Genes: WP_090868051.1 or (WP_090869036.1 and WP_090869038.1 and WP_090869040.1 and WP_090869042.1)

63. Phosphate transport in/out via three Na+ symporter (PIt7)
   3 Sodium [extracellular space] + Phosphate [extracellular space] -> 3 Sodium [cytosol] + Phosphate [cytosol]
   Genes: WP_090869153.1 or WP_090871472.1

64. L-proline transport via ABC system (PROabc)
   ATP [cytosol] + H2O [cytosol] + L-Proline [extracellular space] -> ADP [cytosol] + H+ [cytosol] + Phosphate [cytosol] + L-Proline [cytosol]
   Genes: (WP_090870632.1 and WP_090870771.1) or (WP_090866261.1 and WP_090866369.1 and WP_090866371.1)

65. O Phospho L serine transport in via proton symport (PSER_Lt6)
   H+ [extracellular space] + O-Phospho-L-serine [extracellular space] <-> H+ [cytosol] + O-Phospho-L-serine [cytosol]

66. Raffinose transport in via proton symport (RAFFINt2)
   H+ [extracellular space] + Raffinose [extracellular space] -> H+ [cytosol] + Raffinose [cytosol]

67. Riboflavin transport in via proton symport (RIBFLVt2)
   H+ [extracellular space] + Riboflavin [extracellular space] -> H+ [cytosol] + Riboflavin [cytosol]
   Genes: WP_090869999.1

68. Sulfate transport in via proton symport (SO4t2)
   H+ [extracellular space] + Sulfate [extracellular space] -> H+ [cytosol] + Sulfate [cytosol]
   Genes: WP_090867354.1 or WP_090870681.1 or WP_090871988.1 or WP_090872005.1

69. Sulfur diffusion (St)
   Sulfur [extracellular space] <-> Sulfur [cytosol]
   Genes: none (spontaneous)

70. Sucrose transport via PEP:Pyr PTS (SUCpts)
   Phosphoenolpyruvate [cytosol] + Sucrose [extracellular space] -> Pyruvate [cytosol] + Sucrose 6-phosphate [cytosol]
   Genes: WP_090867398.1 and WP_090868540.1 and WP_090869793.1

71. Tartrate/succinate antiporter (TARTRt7)
   Succinate [cytosol] + L-tartrate [extracellular space] <-> L-tartrate [cytosol] + Succinate [extracellular space]

72. Thymidine transport in via proton symport (THMDt2)
   H+ [extracellular space] + Thymidine [extracellular space] -> H+ [cytosol] + Thymidine [cytosol]
   Genes: WP_090866247.1

73. L threonine reversible transport via proton symport (THRt2r)
   H+ [extracellular space] + L-Threonine [extracellular space] <-> H+ [cytosol] + L-Threonine [cytosol]
   Genes: WP_090867698.1

74. Trehalose transport via PEP:Pyr PTS (TREpts), EC 2.7.1.69
   Phosphoenolpyruvate [cytosol] + Trehalose [extracellular space] -> Pyruvate [cytosol] + Alpha,alpha'-Trehalose 6-phosphate [cytosol]
   Genes: WP_090867747.1 and WP_090868540.1 and WP_090869793.1

75. L tryptophan reversible transport via proton symport (TRPt2r)
   H+ [extracellular space] + L-Tryptophan [extracellular space] <-> H+ [cytosol] + L-Tryptophan [cytosol]
   Genes: WP_090866064.1 or WP_090866375.1

76. L tyrosine reversible transport via proton symport (TYRt2r)
   H+ [extracellular space] + L-Tyrosine [extracellular space] <-> H+ [cytosol] + L-Tyrosine [cytosol]
   Genes: WP_090866064.1

77. Uracil transport in via proton symport (URAt2)
   H+ [extracellular space] + Uracil [extracellular space] -> H+ [cytosol] + Uracil [cytosol]
   Genes: WP_090869390.1

78. L valine reversible transport via proton symport (VALt2r)
   H+ [extracellular space] + L-Valine [extracellular space] <-> H+ [cytosol] + L-Valine [cytosol]
   Genes: WP_090872573.1

79. D-xylose transport via ABC system (XYLabc)
   ATP [cytosol] + H2O [cytosol] + D-Xylose [extracellular space] -> ADP [cytosol] + H+ [cytosol] + Phosphate [cytosol] + D-Xylose [cytosol]
   Genes: WP_090870587.1 and WP_090871633.1 and WP_090871636.1

80. Nitrite transport in via proton symport, reversible (NO2t2r)
   H+ [extracellular space] + Nitrite [extracellular space] <-> H+ [cytosol] + Nitrite [cytosol]
   Genes: WP_090871663.1

81. Nitrite transport out via proton antiport (NO2t3)
   Nitrite [cytosol] + H+ [extracellular space] -> H+ [cytosol] + Nitrite [extracellular space]
   Genes: WP_090868095.1 or WP_090871663.1

82. Zinc transport out via antiport (ZN2t4)
   Zinc [cytosol] + H+ [extracellular space] + Potassium [extracellular space] -> H+ [cytosol] + Potassium [cytosol] + Zinc [extracellular space]
   Genes: WP_090871657.1

83. Zinc transport via ABC system (ZNabc), EC 3.6.3.5
   ATP [cytosol] + H2O [cytosol] + Zinc [extracellular space] -> ADP [cytosol] + H+ [cytosol] + Phosphate [cytosol] + Zinc [cytosol]
   Genes: WP_090869108.1 or (WP_090869901.1 and WP_090869903.1)